# Txndc12
Organism: Mus musculus (translated from human by orthology)
Modification: phosphorylation
Evidence: text mining, prediction, high-throughput screens or automatic expansion of pathway diagrams; not curated as such by hand; the effect may be indirect
Protein name: Thioredoxin domain-containing protein 12

Proteins and sites reported downstream:
1. Ptk2: Tyr397 [REACH; PMID 25940440]; Tyr428 [REACH; PMID 25940440]